LPS O-antigen biosynthesis in Vibrio xiamenensis

Class: Bacterial outer membrane biogenesis. Proteins placed by automatic annotation (unreviewed entries).

Member: UDP-N-acetylglucosamine--undecaprenyl-phosphate N-acetylglucosaminephosphotransferase (EC 2.7.8.33). Genes: wecA (SAMN04488136_11585, A0A1G8C6Y9)
  di-trans,octa-cis-undecaprenyl phosphate + UDP-N-acetyl-alpha-D-glucosamine = N-acetyl-alpha-D-glucosaminyl-di-trans,octa-cis-undecaprenyl diphosphate + UMP [RHEA:28090]
